Chlorophyll biosynthesis in Rubrivivax rivuli

Class: Porphyrin-containing compound metabolism. Proteins placed by automatic annotation (unreviewed entries).

Member: magnesium-protoporphyrin IX monomethyl ester (oxidative) cyclase (EC 1.14.13.81). Genes: acsF (EOE66_05760, A0A437RKE9)
  Mg-protoporphyrin IX 13-monomethyl ester + 3 NADPH + 3 O2 + 2 H(+) = 3,8-divinyl protochlorophyllide a + 3 NADP(+) + 5 H2O [RHEA:33235]
Member: 3,8-divinyl protochlorophyllide a 8-vinyl-reductase (NADPH) (EC 1.3.1.75). Genes: EOE66_16465 (A0A437RD30)
  protochlorophyllide a + NADP(+) = 3,8-divinyl protochlorophyllide a + NADPH + H(+) [RHEA:48884]
